7,8-dihydroneopterin triphosphate biosynthesis in Kaistella jeonii

Class: Cofactor biosynthesis. Proteins placed by automatic annotation (unreviewed entries).

Sub-pathway: 7,8-dihydroneopterin triphosphate from GTP
Step 1 of 1: GTP cyclohydrolase I (EC 3.5.4.16). Genes: folE (OA86_12360, A0A0C1F4T2)
  GTP + H2O = 7,8-dihydroneopterin 3'-triphosphate + formate + H(+) [RHEA:17473]
